Slc38a7
Organism: Rattus norvegicus (translated from human by orthology)
Identifier: Q6JWR2
Protein name: Sodium-coupled neutral amino acid transporter 7

Regulation collected from pathway and interaction resources:
Binding partners, no direction known: A0A8I6GMG5 [HINT, HuRI; PMID 36949045]